TRNA-queuosine biosynthesis in Aureliella helgolandensis

Class: tRNA modification. Proteins placed by automatic annotation (unreviewed entries).

Member: preQ1 synthase (EC 1.7.1.13). Genes: queF (Q31a_07030, A0A518G1D8)
  7-aminomethyl-7-carbaguanine + 2 NADP(+) = 7-cyano-7-carbaguanine + 2 NADPH + 3 H(+) [RHEA:13409]
Member: tRNA-guanosine(34) preQ1 transglycosylase (EC 2.4.2.29). Genes: tgt (Q31a_22590, A0A518G5S8)
  7-aminomethyl-7-carbaguanine + guanosine(34) in tRNA = 7-aminomethyl-7-carbaguanosine(34) in tRNA + guanine [RHEA:24104]
Member: S-adenosylmethionine:tRNA ribosyltransferase-isomerase (EC 2.4.99.17). Genes: queA (Q31a_50760, A0A518GDL8)
  7-aminomethyl-7-carbaguanosine(34) in tRNA + S-adenosyl-L-methionine = epoxyqueuosine(34) in tRNA + adenine + L-methionine + 2 H(+) [RHEA:32155]
